# Rbm19
Organism: Rattus norvegicus (translated from human by orthology)
Evidence: text mining, prediction, high-throughput screens or automatic expansion of pathway diagrams; not curated as such by hand
Identifier: D3ZHU8

Text-mined or predicted regulation:
Transcription factors without a cited paper, each regulates transcription of Rbm19: A0A8I5ZMQ8 [ENCODE-proximal, PAZAR, ReMap, DoRothEA confidence B]; A0A8I6GBK7, Adnp, Ascl1, Mafb, Maff, Mafg, Myod1, Nfe2, Nfe2l2, Nme2, Nr4a1, Zfp1007l1, Zfp273l-ps1, Zkscan1 [ReMap, DoRothEA confidence D]; Egr1, Esr1, Ets1, Fos, Foxa1, Foxp1, Hnf4a, Mitf, Tfap2c [PAZAR, DoRothEA confidence D]; Tp53, Zfp263 [PAZAR, ReMap, DoRothEA confidence B]